3-deoxy-D-manno-octulosonate biosynthesis in Mannheimia granulomatis

Class: Carbohydrate biosynthesis. Proteins placed by automatic annotation (unreviewed entries).

Sub-pathway: 3-deoxy-D-manno-octulosonate from D-ribulose 5-phosphate
Step 2 of 3: 3-deoxy-8-phosphooctulonate synthase (EC 2.5.1.55). Genes: kdsA (AK33_04595, A0A011NDN3)
  D-arabinose 5-phosphate + phosphoenolpyruvate + H2O = 3-deoxy-alpha-D-manno-2-octulosonate-8-phosphate + phosphate [RHEA:14053]
